Organism: Solanum lycopersicum
Source: MapMan bin assignment (MapMan store resource 539)

Component (1):
- LOC101263510 (tRNA (carboxymethyluridine(34)-5-O)-methyltransferase)

Component (1):
Solyc04g074150

MapMan bin: RNA processing > RNA modification > tRNA maturation > tRNA methylation > TRM9-TRM112 tRNA uridine-methyltransferase complex
Identifier: 16.2.4.12.4
Parent bin: RNA processing > RNA modification > tRNA maturation > tRNA methylation
Child terms with annotated genes: RNA processing > RNA modification > tRNA maturation > tRNA methylation > TRM9-TRM112 tRNA uridine-methyltransferase complex > component TRM9 (1); RNA processing > RNA modification > tRNA maturation > tRNA methylation > TRM9-TRM112 tRNA uridine-methyltransferase complex > component TRM112 (1)
